# Protein modification > phosphorylation > TKL protein kinase superfamily > protein kinase (RKF3)

Organism: Lolium perenne
Source: MapMan bin assignment (PLAZA 5.0)

Genes assigned to this bin (2):
- V3.Lp_chr1_0G12260
- V3.Lp_chr3_0G21290

Identifier: 18.4.1.23
Parent bin: Protein modification > phosphorylation > TKL protein kinase superfamily
